Exopolysaccharide biosynthesis - Bacteroides caecimuris
KEGG pathway bcae00543
Organism: Bacteroides caecimuris (Prokaryotes > Bacteria > Bacteroidota > Bacteroides)
Genes are placed on KEGG's reference pathway by orthology. The organism may not use every step.
Only part of this genome's gene assignments is listed here.
Class: Metabolism > Glycan biosynthesis and metabolism

## Genes
- A4V03_18610: serine acetyltransferase [K00640; EC 2.3.1.30]
- A4V03_19285: glycosyltransferase [K13683; EC 2.4.-.-]
